Organism: Miscanthus sinensis
Source: MsinensisCyc enzyme list, placed on PMN pathways by enzyme name (computationally predicted pathway/genome database)

Reactions in order:
1. oxaloacetate + L-glutamate <=> L-aspartate + 2-oxoglutarate (EC 2.6.1.1)
   enzyme: aspartate transaminase, encoded by Misin08G103300, Misin08G311500, Misin08G011600, Misin06G339400, Misin05G276600, Misin05G367400, Misin19G021300, MisinT111600, Misin03G167400, Misin17G152600, Misin06G269500, Misin07G527000, Misin16G160700, Misin07G103400, Misin07G103500

Genes (15): Misin08G103300, Misin08G311500, Misin08G011600, Misin06G339400, Misin05G276600, Misin05G367400, Misin19G021300, MisinT111600, Misin03G167400, Misin17G152600, Misin06G269500, Misin07G527000, Misin16G160700, Misin07G103400, Misin07G103500

Pathway name: L-aspartate biosynthesis

Identifier: ASPARTATESYN-PWY
Synonyms: L-aspartate biosynthesis and degradation
Pathway class: L-aspartate Biosynthesis
Part of: superpathway of L-threonine biosynthesis; superpathway of L-isoleucine biosynthesis I
Linked pathways: L-aspartate -> L-homoserine biosynthesis -> NAD de novo biosynthesis I (from aspartate) -> Amino Acid Biosynthesis -> phosphopantothenate biosynthesis I; oxaloacetate -> TCA cycle I (prokaryotic)
Evidence in the reference record: experimental

Summary (from the reference record of this pathway):
In addition to be a building block for protein synthesis, aspartate, along with glutamate, glutamine, and asparagine are used to transport nitrogen through out the plant, and they represent 70% total free amino acids in Arabidopsis. Nitrogen is first assimilated from the soil into glutamine and glutamate via glutamine synthetase and glutamate synthase, and later into aspartate and asparagine via aspartate aminotransferase and asparagine synthetase. There are six genes in Arabidopsis that encode aspartate aminotransferase, two for the cytosolic isoform (ASP2 and ASP4), two (ASP5 and AtAAT) for the chloroplast, one (ASP1) for mitochondrial, and one (ASP3) for peroxisomal. ASP2 encodes the major cytosolic isoform. It is responsible for synthesizing the bulk of aspartate in the light, which supplies the precursor for asparagine synthesis in the dark[PMID 12068109]. The chloroplast, mitochondrial and peroxisomal isoforms, along with malate dehydrogenase, are predicted to be involved in shuttling reducing powers (NADH) between subcellular compartments via the malate-aspartate shuttle[PMID 16623902].
